Pathway: Phenylalanine metabolism - Methylophilus sp. TWE2
KEGG pathway meu00360
Organism: Methylophilus sp. TWE2 (Prokaryotes > Bacteria > Betaproteobacteria > Methylophilus)
The steps and any description are KEGG's general ones. This genome's genes are matched to them by orthology.
Class: Metabolism > Amino acid metabolism

Reactions:
- Phenylpyruvate <=> L-Phenylalanine. L-Phenylalanine + 2-Oxoglutarate <=> Phenylpyruvate + L-Glutamate (R00694, EC 2.6.1.1, 2.6.1.9). Catalysed by aspartate aminotransferase: ACJ67_06470; histidinol-phosphate aminotransferase: ACJ67_02415, ACJ67_08235.
- D-Phenylalanine => Phenylpyruvate. D-Phenylalanine + H2O + Quinone <=> Phenylpyruvate + Ammonia + Hydroquinone (R01374, EC 1.4.5.1). Catalysed by D-amino-acid dehydrogenase: ACJ67_00515.
- 2-Phenylacetamide => Phenylacetic acid. 2-Phenylacetamide + H2O <=> Phenylacetic acid + Ammonia (R02540, EC 3.5.1.4). Catalysed by amidase: amiE (ACJ67_10285).
- L-Phenylalanine => 2-Phenylacetamide. L-Phenylalanine + Oxygen <=> 2-Phenylacetamide + CO2 (R00698, EC 1.11.1.21). Catalysed by catalase-peroxidase: ACJ67_14080.
